Isopentenyl diphosphate biosynthesis via DXP pathway in Hansschlegelia zhihuaiae

Class: Isoprenoid biosynthesis. Proteins placed by automatic annotation (unreviewed entries).

Sub-pathway: isopentenyl diphosphate from 1-deoxy-D-xylulose 5-phosphate
Step 1 of 6: 1-deoxy-D-xylulose-5-phosphate reductoisomerase (EC 1.1.1.267). Genes: dxr (EK403_04715, A0A4Q0MM76)
  2-C-methyl-D-erythritol 4-phosphate + NADP(+) = 1-deoxy-D-xylulose 5-phosphate + NADPH + H(+) [RHEA:13717]
Step 3 of 6: 4-(cytidine 5'-diphospho)-2-C-methyl-D-erythritol kinase (EC 2.7.1.148). Genes: ispE (EK403_20440, A0A4Q0M528)
  4-CDP-2-C-methyl-D-erythritol + ATP = 4-CDP-2-C-methyl-D-erythritol 2-phosphate + ADP + H(+) [RHEA:18437]
Step 4 of 6: 2-C-methyl-D-erythritol 2,4-cyclodiphosphate synthase (EC 4.6.1.12); 2-C-methyl-D-erythritol 4-phosphate cytidylyltransferase (EC 2.7.7.60). Genes: ispDF (EK403_05020, A0A4V1KJM8)
  4-CDP-2-C-methyl-D-erythritol 2-phosphate = 2-C-methyl-D-erythritol 2,4-cyclic diphosphate + CMP [RHEA:23864]
  2-C-methyl-D-erythritol 4-phosphate + CTP + H(+) = 4-CDP-2-C-methyl-D-erythritol + diphosphate [RHEA:13429]
Step 5 of 6: (E)-4-hydroxy-3-methylbut-2-enyl-diphosphate synthase (flavodoxin) (EC 1.17.7.3). Genes: ispG (EK403_18500, A0A4Q0M8T2)
  (2E)-4-hydroxy-3-methylbut-2-enyl diphosphate + oxidized [flavodoxin] + H2O + 2 H(+) = 2-C-methyl-D-erythritol 2,4-cyclic diphosphate + reduced [flavodoxin] [RHEA:43604]
Step 6 of 6: 4-hydroxy-3-methylbut-2-enyl diphosphate reductase (EC 1.17.7.4). Genes: ispH (EK403_17125, A0A4Q0MBC8)
  isopentenyl diphosphate + 2 oxidized [2Fe-2S]-[ferredoxin] + H2O = (2E)-4-hydroxy-3-methylbut-2-enyl diphosphate + 2 reduced [2Fe-2S]-[ferredoxin] + 2 H(+) [RHEA:24488]
  dimethylallyl diphosphate + 2 oxidized [2Fe-2S]-[ferredoxin] + H2O = (2E)-4-hydroxy-3-methylbut-2-enyl diphosphate + 2 reduced [2Fe-2S]-[ferredoxin] + 2 H(+) [RHEA:24825]
Step 6 of 6: 4-hydroxy-3-methylbut-2-enyl diphosphate reductase (EC 1.17.7.4). Genes: ispH (EK403_18205, A0A4Q0M9N0)
  dimethylallyl diphosphate + 2 oxidized [2Fe-2S]-[ferredoxin] + H2O = (2E)-4-hydroxy-3-methylbut-2-enyl diphosphate + 2 reduced [2Fe-2S]-[ferredoxin] + 2 H(+) [RHEA:24825]
  isopentenyl diphosphate + 2 oxidized [2Fe-2S]-[ferredoxin] + H2O = (2E)-4-hydroxy-3-methylbut-2-enyl diphosphate + 2 reduced [2Fe-2S]-[ferredoxin] + 2 H(+) [RHEA:24488]
